# Protein biosynthesis > translation elongation > eEF5 poly-P/G elongation factor activity > regulatory eEF5 hypusination > deoxyhypusine synthase

Organism: Arabidopsis thaliana
Source: MapMan bin assignment (MapMan store resource 532)

Genes assigned to this bin (1):
- DHS (deoxyhypusine synthase)

Identifier: 17.4.3.2.1
Parent bin: Protein biosynthesis > translation elongation > eEF5 poly-P/G elongation factor activity > regulatory eEF5 hypusination
